Inorganic Ion Transport and Metabolism in Methylacidiphilum kamchatkense Kam1
Subsystem of EMBL GEMs Methylacidiphilum kamchatkense Kam1, a genome-scale metabolic model of Methylacidiphilum kamchatkense Kam1. It holds 24 reactions and 17 genes.
The model file names no subsystems; reactions are grouped by the subsystem or pathway that their identifiers have in BiGG, VMH, KEGG or MetaCyc, so a group may be only a fragment of its pathway.

1. Arsenate reductase (ASR), EC 1.20.4.1
   Arsenate + 2 Reduced glutathione -> Arsenite + Oxidized glutathione + H2O  (cytosol)
   Genes: WP_039720696.1

2. Calcium (Ca+2) transport out via proton antiport (periplasm) (CA2t3pp)
   Calcium [cytosol] + H+ [periplasm] -> H+ [cytosol] + Calcium [periplasm]
   Genes: WP_079254228.1 or WP_079254229.1

3. Cadmium (+2) transport in via permease (no H+) (CD2tpp)
   Cadmium [periplasm] -> Cadmium [cytosol]

4. Chloride transport out via proton antiport (2:1) (periplasm) (CLt3_2pp)
   H+ [cytosol] + 2 Chloride [periplasm] -> 2 Chloride [cytosol] + H+ [periplasm]

5. Cobalt transport in via permease (no H+) (COBALT2tpp)
   Co2+ [periplasm] -> Co2+ [cytosol]

6. Cuprous Oxidase (Cu+1) (CU1Opp), EC 1.16.3
   4 Cu+ + 4 H+ + O2 -> 4 Cu2+ + 2 H2O  (periplasm)
   Genes: WP_039720598.1

7. Copper transport in via permease (no H+) (CU2tpp)
   Cu2+ [periplasm] -> Cu2+ [cytosol]

8. Iron (II) transport via ABC system (periplasm) (FE2abcpp)
   ATP [cytosol] + H2O [cytosol] + Fe2+ [periplasm] -> ADP [cytosol] + Fe2+ [cytosol] + H+ [cytosol] + Phosphate [cytosol]
   Genes: WP_039721058.1

9. Iron (II) transport in via proton symport (periplasm) (FE2t2pp)
   Fe2+ [periplasm] + H+ [periplasm] -> Fe2+ [cytosol] + H+ [cytosol]
   Genes: WP_039721655.1

10. Fe-enterobactin transport via ABC system (periplasm) (FEENTERabcpp), EC 3.6.3.34
   ATP [cytosol] + H2O [cytosol] + Fe-enterobactin [periplasm] -> ADP [cytosol] + Fe-enterobactin [cytosol] + H+ [cytosol] + Phosphate [cytosol]

11. Fe-enterobactin reduction (Fe(III)-unloading) (FEENTERR1)
   FADH2 + 2 Fe-enterobactin -> 2 Enterochelin + FAD + 2 Fe2+ + 2 H+  (cytosol)

12. Enterochelin transport (secretion periplasm) (FEENTERtex)
   Enterochelin [periplasm] + H+ [periplasm] -> H+ [cytosol] + Enterochelin [extracellular space]
   Genes: WP_039720576.1

13. Ferroxidase (FEROpp), EC 1.16.3.1
   4 Fe2+ + 4 H+ + O2 -> 4 Fe3+ + 2 H2O  (periplasm)
   Genes: WP_039720598.1

14. Magnesium (Mg+2) ABC transporter (ubtake, periplasm) (MG2uabcpp), EC 3.6.3.2
   ATP [cytosol] + H2O [cytosol] + Magnesium [periplasm] -> ADP [cytosol] + H+ [cytosol] + Magnesium [cytosol] + Phosphate [cytosol]
   Genes: WP_079254277.1

15. Sodium transport out via proton antiport (cytoplasm to periplasm) (NAt3pp)
   Sodium [cytosol] + H+ [periplasm] -> H+ [cytosol] + Sodium [periplasm]
   Genes: WP_079254228.1 or WP_079254229.1

16. Ammonia reversible transport (periplasm) (NH4tpp)
   Ammonium [periplasm] <-> Ammonium [cytosol]
   Genes: WP_079254268.1 (can also be spontaneous)

17. Nickel transport via ABC system (uptake, periplasm) (NI2uabcpp), EC 3.6.3.24
   ATP [cytosol] + H2O [cytosol] + Nickel [periplasm] -> ADP [cytosol] + H+ [cytosol] + Nickel [cytosol] + Phosphate [cytosol]
   Genes: WP_079254277.1

18. O2 transport via diffusion (periplasm) (O2tpp)
   O2 [periplasm] <-> O2 [cytosol]
   Genes: none (spontaneous)

19. Phosphate transport via ABC system (uptake, periplasm) (PIuabcpp), EC 3.6.3.27
   ATP [cytosol] + H2O [cytosol] + Phosphate [periplasm] -> ADP [cytosol] + H+ [cytosol] + 2 Phosphate [cytosol]
   Genes: WP_039720980.1 and WP_039720981.1 and WP_039720982.1 and WP_079254232.1

20. Sulfate transport in via proton symport (periplasm to cytoplasm) (SO4t2pp)
   H+ [periplasm] + Sulfate [periplasm] -> H+ [cytosol] + Sulfate [cytosol]

21. Zinc transport in via permease (no H+) (ZN2tpp)
   Zinc [periplasm] -> Zinc [cytosol]

22. Potassium ABC transporter (periplasm) (Kabcpp), EC 3.6.3.12
   ATP [cytosol] + H2O [cytosol] + Potassium [periplasm] -> ADP [cytosol] + H+ [cytosol] + Potassium [cytosol] + Phosphate [cytosol]
   Genes: WP_039721529.1 and WP_039721530.1 and WP_039721531.1

23. Potassium transport out via proton antiport (periplasm) (Kt3pp)
   Potassium [cytosol] + H+ [periplasm] -> H+ [cytosol] + Potassium [periplasm]
   Genes: WP_079254228.1 or WP_079254229.1

24. Potassium transport in via proton symport (periplasm) (Kt2pp)
   H+ [periplasm] + Potassium [periplasm] -> H+ [cytosol] + Potassium [cytosol]
   Genes: WP_039720673.1